MapMan bin: Photosynthesis > photophosphorylation > chlororespiration > NADH dehydrogenase-like (NDH) complex
Species: Hordeum vulgare
Database: MapMan bin assignment (PLAZA 5.0)
Identifier: 1.1.8.1
Parent bin: Photosynthesis > photophosphorylation > chlororespiration
Child terms with annotated genes: Photosynthesis > photophosphorylation > chlororespiration > NADH dehydrogenase-like (NDH) complex > membrane subcomplex M (6); Photosynthesis > photophosphorylation > chlororespiration > NADH dehydrogenase-like (NDH) complex > subcomplex A (7); Photosynthesis > photophosphorylation > chlororespiration > NADH dehydrogenase-like (NDH) complex > subcomplex B (5); Photosynthesis > photophosphorylation > chlororespiration > NADH dehydrogenase-like (NDH) complex > lumen subcomplex L (5); Photosynthesis > photophosphorylation > chlororespiration > NADH dehydrogenase-like (NDH) complex > electron donor-binding subcomplex E (8); Photosynthesis > photophosphorylation > chlororespiration > NADH dehydrogenase-like (NDH) complex > assembly and maintenance (21)

Photosynthesis > photophosphorylation > chlororespiration > NADH dehydrogenase-like (NDH) complex > membrane subcomplex M (6):
Horvu_MOREX_Un01G100100, Horvu_MOREX_2H01G373900, Horvu_MOREX_2H01G297300, Horvu_MOREX_Un01G089600, Horvu_MOREX_2H01G439300, Horvu_MOREX_Un01G108400

Photosynthesis > photophosphorylation > chlororespiration > NADH dehydrogenase-like (NDH) complex > subcomplex A (7):
Horvu_MOREX_2H01G562800 Horvu_MOREX_3H01G394300 Horvu_MOREX_3H01G566600 Horvu_MOREX_3H01G676700 Horvu_MOREX_5H01G373900 Horvu_MOREX_5H01G381900 Horvu_MOREX_Un01G060100

Photosynthesis > photophosphorylation > chlororespiration > NADH dehydrogenase-like (NDH) complex > subcomplex B (5):
- Horvu_MOREX_4H01G090800
- Horvu_MOREX_6H01G472800
- Horvu_MOREX_7H01G114300
- Horvu_MOREX_4H01G420700
- Horvu_MOREX_3H01G602300

Photosynthesis > photophosphorylation > chlororespiration > NADH dehydrogenase-like (NDH) complex > lumen subcomplex L (5):
Horvu_MOREX_1H01G003900, Horvu_MOREX_2H01G479900, Horvu_MOREX_4H01G321700, Horvu_MOREX_6H01G306100, Horvu_MOREX_6H01G465400

Photosynthesis > photophosphorylation > chlororespiration > NADH dehydrogenase-like (NDH) complex > electron donor-binding subcomplex E (8):
Horvu_MOREX_1H01G148200, Horvu_MOREX_2H01G215500, Horvu_MOREX_6H01G306500, Horvu_MOREX_5H01G212800, Horvu_MOREX_1H01G558800, Horvu_MOREX_1H01G563900, Horvu_MOREX_3H01G389500, Horvu_MOREX_4H01G107300

Photosynthesis > photophosphorylation > chlororespiration > NADH dehydrogenase-like (NDH) complex > assembly and maintenance (21):
Horvu_MOREX_2H01G050300, Horvu_MOREX_3H01G445100, Horvu_MOREX_7H01G500500, Horvu_MOREX_7H01G033100, Horvu_MOREX_7H01G589500, Horvu_MOREX_4H01G513400, Horvu_MOREX_7H01G711900, Horvu_MOREX_6H01G012800, Horvu_MOREX_2H01G546200, Horvu_MOREX_3H01G367700, Horvu_MOREX_6H01G056600, Horvu_MOREX_5H01G562700, Horvu_MOREX_5H01G749800, Horvu_MOREX_1H01G504600, Horvu_MOREX_5H01G302800, Horvu_MOREX_5H01G537100, Horvu_MOREX_2H01G246800, Horvu_MOREX_6H01G035600, Horvu_MOREX_6H01G213400, Horvu_MOREX_2H01G464400, Horvu_MOREX_2H01G725200
